A KEGG organism pathway
Organism: Pseudoalteromonas xiamenensis (Prokaryotes > Bacteria > other Gammaproteobacteria > Pseudoalteromonas)
Derived from the reference map by orthology, which does not show that the pathway is active here.

Genes:
folA (J5O05_12820): type 3 dihydrofolate reductase [K00287; EC 1.5.1.3]
J5O05_13570: serine hydroxymethyltransferase [K00600; EC 2.1.2.1]
J5O05_13980: homocysteine S-methyltransferase family protein [K00548; EC 2.1.1.13]
metH (J5O05_13985): methionine synthase [K00548; EC 2.1.1.13]

Name of this pathway: Folate transport and metabolism - Pseudoalteromonas xiamenensis
KEGG pathway pxi04981
Class: Organismal Systems > Digestive system
